Organism: Poecilia reticulata. Proteins placed by automatic annotation (unreviewed entries).

Sub-pathway: D-ribose 5-phosphate from beta-D-ribopyranose
Step 2 of 2: ribokinase (EC 2.7.1.15). Genes: RBKS (A0A3P9NBK8)
  D-ribose + ATP = D-ribose 5-phosphate + ADP + H(+) [RHEA:13697]

Pathway: D-ribose degradation (carbohydrate metabolism) in Poecilia reticulata.
